Pectin degradation in Catonella morbi ATCC 51271

Class: Glycan metabolism. Proteins placed by automatic annotation (unreviewed entries).

Sub-pathway: 2-dehydro-3-deoxy-D-gluconate from pectin
Step 4 of 5: 5-dehydro-4-deoxy-D-glucuronate isomerase (EC 5.3.1.17). Genes: kduI (GCWU0000282_002691, V2Z6J8)
  5-dehydro-4-deoxy-D-glucuronate = 3-deoxy-D-glycero-2,5-hexodiulosonate [RHEA:23896]
